Nucleotide excision repair - Limosilactobacillus frumenti
KEGG pathway lfn03420
Organism: Limosilactobacillus frumenti (Prokaryotes > Bacteria > Bacilli > Limosilactobacillus)
The steps and any description are KEGG's general ones. This genome's genes are matched to them by orthology.
Class: Genetic Information Processing > Replication and repair

Genes
mfd (LF145_01320): transcription-repair coupling factor [K03723; EC 5.6.2.4]
uvrA (LF145_01970): excinuclease ABC subunit UvrA [K03701]
LF145_04290: excinuclease ABC subunit UvrA [K03701]
uvrB (LF145_01965): excinuclease ABC subunit [K03702]
uvrC (LF145_03430): excinuclease ABC subunit UvrC [K03703]
LF145_01055: AAA family ATPase [K03657; EC 5.6.2.4]
pcrA (LF145_06875): DNA helicase PcrA [K03657; EC 5.6.2.4]
LF145_07575: AAA family ATPase [K03657; EC 5.6.2.4]
polA (LF145_05675): DNA polymerase I [K02335; EC 2.7.7.7]
ligA (LF145_06870): NAD-dependent DNA ligase LigA [K01972; EC 6.5.1.2]
